One subsystem of pAo_draft (panAsp-GEM), a genome-scale metabolic model of Aspergillus oryzae: 18 reactions and 17 genes.

1. Ureidoglycolate hydrolase, EC 3.5.3.19
   (-)-ureidoglycolate <=> CO2 + glyoxylate + 2 NH3  (cytoplasm)
   Genes: AO090005000693;AO090003001401;AO090005000694

2. ATP phosphoribosyltransferase, EC 2.4.2.17
   ATP + 5-phospho-alpha-D-ribose 1-diphosphate => diphosphate + 1-(5-phospho-D-ribosyl)-ATP  (cytoplasm)
   Genes: AO090005000134;AO090005000133;AO090005000132;AO090005000135

3. Histidinol dehydrogenase, EC 3.6.1.31
   1-(5-phospho-D-ribosyl)-ATP => diphosphate + phosphoribosyl-AMP  (cytoplasm)
   Genes: AO090005000147;AO090005000146

4. Histidinol dehydrogenase, EC 3.5.4.19
   phosphoribosyl-AMP => 1-(5-phospho-D-ribosyl)-5-[(5-phospho-D-ribosylamino)methylideneamino]imidazole-4-carboxamide  (cytoplasm)
   Genes: AO090005000147;AO090005000146

5. 5-proFAR isomerase, EC 5.3.1.16
   1-(5-phospho-D-ribosyl)-5-[(5-phospho-D-ribosylamino)methylideneamino]imidazole-4-carboxamide => 5-[(5-phospho-1-deoxy-D-ribulos-1-ylamino)methylideneamino]-1-(5-phospho-D-ribosyl)imidazole-4-carboxamide  (cytoplasm)
   Genes: AO090009000641

6. Glutamine amidotransferase cyclase, EC 2.4.2.-
   L-glutamine + 5-[(5-phospho-1-deoxy-D-ribulos-1-ylamino)methylideneamino]-1-(5-phospho-D-ribosyl)imidazole-4-carboxamide => 5-amino-1-(5-phospho-D-ribosyl)imidazole-4-carboxamide + D-erythro-1-(imidazol-4-yl)glycerol 3-phosphate + L-glutamate  (cytoplasm)
   Genes: AO090001000740

7. Histidinol-phosphate aminotransferase, EC 2.6.1.9
   L-glutamate + 3-(imidazol-4-yl)-2-oxopropyl phosphate => 2-oxoglutarate + L-histidinol phosphate  (cytoplasm)
   Genes: AO090012000450

8. Histidinol-phosphatase, EC 3.1.3.15
   L-histidinol phosphate => L-histidinol + phosphate  (cytoplasm)
   Genes: AO090010000719;AO090010000718;AO090010000720 or AO090206000103;AO090206000105

9. Histidinol dehydrogenase, EC 1.1.1.23
   L-histidinol + 2 NAD(+) => L-histidine + 2 NADH  (cytoplasm)
   Genes: AO090005000147;AO090005000146

10. HNRNP arginine N-methyltransferase, EC 2.1.1.-
   L-histidine + S-adenosyl-L-methionine => N(pi)-methyl-L-histidine + S-adenosyl-L-homocysteine  (cytoplasm)
   Genes: AO090001000560;AO090001000558;AO090001000559 and AO090005000353;AO090005000352 and AO090005000719 and AO090120000326

11. Histidine ammonia-lyase, EC 4.3.1.3
   L-histidine => NH3 + urocanate  (cytoplasm)

12. Urocanate hydratase, EC 4.2.1.49
   H2O + urocanate => (S)-3-(5-oxo-4,5-dihydro-3H-imidazol-4-yl)propanoate  (cytoplasm)

13. Imidazolonepropionase, EC 3.5.2.7
   H2O + (S)-3-(5-oxo-4,5-dihydro-3H-imidazol-4-yl)propanoate => N-formimidoyl-L-glutamate  (cytoplasm)
   Genes: AO090003000932 or AO090001000184

14. Formimidoylglutamase, EC 3.5.3.8
   N-formimidoyl-L-glutamate + H2O => formamide + L-glutamate  (cytoplasm)

15. Histidyl-tRNA synthetase, EC 6.1.1.21
   ATP + L-histidine + transfer RNA => AMP + L-histidyl-tRNA(His) + diphosphate  (cytoplasm)
   Genes: AO090009000296;AO090009000295

16. Imidazoleglycerol-phosphate dehydratase, EC 4.2.1.19
   D-erythro-1-(imidazol-4-yl)glycerol 3-phosphate => 3-(imidazol-4-yl)-2-oxopropyl phosphate  (cytoplasm)
   Genes: AO090701000070

17. 1H-Imidazole-4-ethanamine:oxygen oxidoreductase (deaminating) (copper-containing), EC 1.4.3.22
   H2O + oxygen + Histamine => hydrogen peroxide + NH3 + Imidazole-4-acetaldehyde  (cytoplasm)
   Genes: cluster_3637
   Note: Added from OtherAsp via addRxnsAndMets()

18. N-methylhistamine:oxygen oxidoreductase (deaminating), EC 1.4.3.4, 1.4.3.22
   H2O + oxygen + N-Methylhistamine => hydrogen peroxide + NH3 + Methylimidazole acetaldehyde  (cytoplasm)
   Genes: cluster_3637
   Note: Added from OtherAsp via addRxnsAndMets()

Genes: AO090001000740, AO090001000560;AO090001000558;AO090001000559, AO090005000353;AO090005000352, AO090005000719, AO090120000326, AO090005000693;AO090003001401;AO090005000694, AO090009000641, AO090005000147;AO090005000146, AO090701000070, AO090012000450, AO090010000719;AO090010000718;AO090010000720, AO090206000103;AO090206000105, AO090005000134;AO090005000133;AO090005000132;AO090005000135, AO090003000932, AO090001000184, AO090009000296;AO090009000295, cluster_3637

Subsystem: Histidine metabolism